Butanoate metabolism in Alteribacillus bidgolensis

Class: Lipid metabolism. Proteins placed by automatic annotation (unreviewed entries).

Other members. Genes: SAMN05216352_103213 (A0A1G8G449), SAMN05216352_109151 (A0A1G8M1B1)
